Prephenate biosynthesis in Papaver somniferum

Class: Metabolic intermediate biosynthesis. Proteins placed by automatic annotation (unreviewed entries).

Sub-pathway: prephenate from chorismate
Step 1 of 1: chorismate mutase (EC 5.4.99.5). Genes: C5167_005855 (A0A4Y7JBN6), C5167_022670 (A0A4Y7JMB9), C5167_034984 (A0A4Y7KIB1), C5167_035401 (A0A4Y7KIN1), C5167_003623 (A0A4Y7L4R3), C5167_047326 (A0A4Y7LIU9)
  chorismate = prephenate [RHEA:13897]
